L-alanine degradation via dehydrogenase pathway in Nocardiopsis alborubida

Class: Amino-acid degradation. Proteins placed by automatic annotation (unreviewed entries).

Sub-pathway: NH(3) and pyruvate from L-alanine
Step 1 of 1: alanine dehydrogenase (EC 1.4.1.1). Genes: ald (HGB44_19325, A0A7X6MEI8)
  L-alanine + NAD(+) + H2O = pyruvate + NH4(+) + NADH + H(+) [RHEA:18405]
